One subsystem of Gut microbiome atlas model msp_0830, a genome-scale metabolic model of unclassified Rhodospirillaceae (metagenomic species pangenome msp_0830): 6 reactions.
The model file names no subsystems; reactions are grouped by the subsystem or pathway that their identifiers have in BiGG, VMH, KEGG or MetaCyc, so a group may be only a fragment of its pathway.

- H2O + trans-2-Enoyl-OPC8-CoA → 3-Hydroxy-OPC8-CoA in the cytosol. rxn07679 (EC 4.2.1.17, 4.2.1.74), no gene assigned.
- CoA + 3-Oxo-OPC8-CoA → Acetyl-CoA + OPC6-CoA in the cytosol. rxn07681 (EC 2.3.1.16), no gene assigned.
- H2O + trans-2-Enoyl-OPC6-CoA → 3-Hydroxy-OPC6-CoA in the cytosol. rxn07683 (EC 4.2.1.17, 4.2.1.74), no gene assigned.
- CoA + 3-Oxo-OPC6-CoA → Acetyl-CoA + OPC4-CoA in the cytosol. rxn07685 (EC 2.3.1.16), no gene assigned.
- H2O + trans-2-Enoyl-OPC4-CoA → 3-Hydroxy-OPC4-CoA in the cytosol. rxn07687 (EC 4.2.1.17, 4.2.1.74), no gene assigned.
- CoA + 3-Oxo-OPC4-CoA → Acetyl-CoA + (+)-7-Isojasmonic acid CoA in the cytosol. rxn07689 (EC 2.3.1.16), no gene assigned.

Subsystem: alpha-Linolenic acid metabolism